Polynucleobacter sp. HIN8

Carbohydrate-active enzymes of this genome, by CAZy family (locus or protein name [GenBank protein]).
Taxonomy ID: 3047867
Lineage: cellular organisms; Bacteria; Pseudomonadati; Pseudomonadota; Betaproteobacteria; Burkholderiales; Burkholderiaceae; Polynucleobacter; unclassified Polynucleobacter
Glycoside Hydrolases (GH) in 8 proteins; GlycosylTransferases (GT) in 35 proteins; Carbohydrate Esterases (CE) in 1 proteins; Carbohydrate-Binding Modules (CBM) in 1 proteins

GH3 (1): PHIN8_04890 (NagZ) [BEI38545.1]
GH23 (4): PHIN8_19580 [BEI40014.1]; PHIN8_12480 [BEI39304.1]; PHIN8_02510 (fragment) [BEI38307.1]; PHIN8_13050 [BEI39361.1]
GH33 (1): PHIN8_14260 [BEI39482.1]
GH102 (1): PHIN8_01430 [BEI38199.1]
GH103 (1): PHIN8_04420 [BEI38498.1]
GT2 (12): PHIN8_03330 [BEI38389.1]; PHIN8_03220 [BEI38378.1]; PHIN8_03260 [BEI38382.1]; PHIN8_05080 [BEI38564.1]; PHIN8_02980 [BEI38354.1]; PHIN8_16560 [BEI39712.1]; PHIN8_03200 [BEI38376.1]; PHIN8_05770 [BEI38633.1]; PHIN8_08420 [BEI38898.1]; PHIN8_02430 [BEI38299.1]; PHIN8_02970 [BEI38353.1]; PHIN8_16550 (fragment) [BEI39711.1]
GT4 (4): PHIN8_03240 [BEI38380.1]; PHIN8_12800 [BEI39336.1]; PHIN8_02420 (fragment) [BEI38298.1]; PHIN8_07660 [BEI38822.1]
GT9 (4): PHIN8_17550 (fragment) [BEI39811.1]; PHIN8_16570 [BEI39713.1]; PHIN8_02450 (WaaC) [BEI38301.1]; PHIN8_06460 [BEI38702.1]
GT11 (1): PHIN8_03210 [BEI38377.1]
GT19 (1): PHIN8_06270 (LpxB) (fragment) [BEI38683.1]
GT28 (1): PHIN8_01610 (MurG) [BEI38217.1]
GT30 (1): PHIN8_17290 (WaaA) [BEI39785.1]
GT41 (4): PHIN8_01130 [BEI38169.1]; PHIN8_01110 [BEI38167.1]; PHIN8_15370 [BEI39593.1]; PHIN8_15410 [BEI39597.1]
GT51 (2): PHIN8_00810 [BEI38137.1]; PHIN8_02110 (MtgA) [BEI38267.1]
GT83 (1): PHIN8_05100 [BEI38566.1]
GT104 (1): PHIN8_04910 (EarP) [BEI38547.1]
GT119 (2): PHIN8_01600 (FtsW) [BEI38216.1]; PHIN8_19850 (RodA) [BEI40041.1]
GTnc (1): PHIN8_14270 [BEI39483.1]
CE11 (1): PHIN8_01680 (LpxC) [BEI38224.1]
CBM50 (1): PHIN8_11290 [BEI39185.1]